Organism: Solanum lycopersicum
Source: MapMan bin assignment (MapMan store resource 539)

Genes assigned to this bin (1):
- LOC101267297 (uncharacterized protein At3g06530)

MapMan bin: Protein biosynthesis > ribosome biogenesis > small ribosomal subunit (SSU) > SSU processome > pre-40S ribosomal subunit nuclear assembly > UtpA module > assembly factor (UTP10)
Identifier: 17.1.3.2.1.2.2
Parent bin: Protein biosynthesis > ribosome biogenesis > small ribosomal subunit (SSU) > SSU processome > pre-40S ribosomal subunit nuclear assembly > UtpA module
